Organism: Roseovarius indicus. Proteins placed by automatic annotation (unreviewed entries).

Sub-pathway: (R)-pantoate from 3-methyl-2-oxobutanoate
Step 1 of 2: 3-methyl-2-oxobutanoate hydroxymethyltransferase (EC 2.1.2.11). Genes: panB (XM52_20065, A0A0T5P586)
  (6R)-5,10-methylene-5,6,7,8-tetrahydrofolate + 3-methyl-2-oxobutanoate + H2O = 2-dehydropantoate + (6S)-5,6,7,8-tetrahydrofolate [RHEA:11824]

Sub-pathway: (R)-pantothenate from (R)-pantoate and beta-alanine
Step 1 of 1: pantoate--beta-alanine ligase (AMP-forming) (EC 6.3.2.1). Genes: panC (XM52_25395, A0A0T5P1Z8)
  (R)-pantoate + beta-alanine + ATP = (R)-pantothenate + AMP + diphosphate + H(+) [RHEA:10912]

Pathway: (R)-pantothenate biosynthesis (cofactor biosynthesis) in Roseovarius indicus.
